Protein biosynthesis > mRNA quality control > Exon Junction complex (EJC) > core components > component CASC3
Populus trichocarpa, MapMan bin assignment (PLAZA 5.0)

Identifier: 17.3.1.1.4
Parent bin: Protein biosynthesis > mRNA quality control > Exon Junction complex (EJC) > core components

Genes assigned to this bin (2):
- LOC18094746 (protein MLN51 homolog)
- LOC7478385 (protein MLN51 homolog)
